Fatty acid beta-oxidation in Thermoactinomyces daqus

Class: Lipid metabolism. Proteins placed by automatic annotation (unreviewed entries).

Member: 3-hydroxyacyl-CoA dehydrogenase (EC 1.1.1.35). Genes: H1164_10560 (A0A7W1XB43)
  a (3S)-3-hydroxyacyl-CoA + NAD(+) = a 3-oxoacyl-CoA + NADH + H(+) [RHEA:22432]
